Nitrogen metabolism - Homoserinibacter sp. YIM 151385
KEGG pathway hom00910
Organism: Homoserinibacter sp. YIM 151385 (Prokaryotes > Bacteria > Actinomycetota > Homoserinibacter)
Derived from the reference map by orthology, which does not show that the pathway is active here.
Class: Metabolism > Energy metabolism

The biological process of the nitrogen cycle is a complex interplay among many microorganisms catalyzing different reactions, where nitrogen is found in various oxidation states ranging from +5 in nitrate to -3 in ammonia. The core nitrogen cycle involves four reduction pathways and two oxidation pathways. Nitrogen fixation is the process of reducing atmospheric molecular nitrogen to ammonia, a biologically useful reduced form incorporated into amino acids and other vital compounds. The ability of fixing atmospheric nitrogen by the nitrogenase enzyme complex is present in restricted prokaryotes (diazotrophs). The other reduction pathways are assimilatory nitrate reduction and dissimilatory nitrate reduction both for conversion to ammonia, and denitrification. Denitrification is a respiration in which nitrate or nitrite is reduced as a terminal electron acceptor under low oxygen or anoxic conditions, producing gaseous nitrogen compounds (N2, NO and N2O) to the atmosphere. The two oxidation pathways are nitrification and anaerobic ammonium oxidation (anammox). Nitrification is the oxidation of ammonia (NH3) with oxygen into nitrite followed by the oxidation of nitrite into nitrate. The first step is performed by ammonia-oxidizing microorganisms (e.g., Nitrosomonas and Nitrosococcus) and the second step by nitrite-oxidizing microorganisms (e.g., Nitrobacter). Anammox is a biochemical process of oxidizing ammonium (NH4+) into dinitrogen gas (N2) using nitrite as an electron acceptor. It occurs in the anammoxosome, a membrane bound compartment inside the cytoplasm, of anammox bacteria (e.g., Planctomycetes).

## Reactions
- Ammonia => L-Glutamine. ATP + L-Glutamate + Ammonia <=> ADP + Orthophosphate + L-Glutamine (R00253, EC 6.3.1.2). Catalysed by glutamine synthetase: OF852_13085, glnA (OF852_02495), glnA (OF852_02530).
- L-Glutamate <=> Ammonia. L-Glutamate + NADP+ + H2O <=> 2-Oxoglutarate + Ammonia + NADPH + H+ (R00248, EC 1.4.1.13, 1.4.1.4). Catalysed by glutamate dehydrogenase (NADP+): gdhA (OF852_12565); glutamate synthase (NADPH) large chain: gltB (OF852_03325); glutamate synthase (NADPH) small chain: OF852_03320.
- L-Glutamine => L-Glutamate. 2 L-Glutamate + NADP+ <=> L-Glutamine + 2-Oxoglutarate + NADPH + H+ (R00114, EC 1.4.1.13). Catalysed by glutamate synthase (NADPH) large chain: gltB; glutamate synthase (NADPH) small chain: OF852_03320.
- CO2 => HCO3-. HCO3- + H+ <=> CO2 + H2O (R10092, EC 4.2.1.1). Catalysed by carbonic anhydrase: OF852_00400.

## Compounds on the reference map, across all species
Oxygen; CO2; Ammonia; L-Glutamate; Formate; L-Glutamine; Nitrite; Carbamoyl phosphate; Hydroxylamine; Nitrate; HCO3-; Formamide; Nitric oxide; Nitrogen; Nitrile; Nitrous oxide; Cyanate; Carbamate; Hydrazine; Nitroalkane

## Related pathways
- Arginine biosynthesis; Alanine, aspartate and glutamate metabolism; Cyanoamino acid metabolism; Glyoxylate and dicarboxylate metabolism; Methane metabolism; Other carbon fixation pathways
